EMBL GEMs Marichromatium purpuratum 984: Murein Biosynthesis
Organism: Marichromatium purpuratum 984
11 reactions and 10 genes.
The model file names no subsystems; reactions are grouped by the subsystem or pathway that their identifiers have in BiGG, VMH, KEGG or MetaCyc, so a group may be only a fragment of its pathway.

reaction | equation | compartment | EC | gene rule | PMID
MDDCP5pp: Murein D,D-carboxypeptidase (murein5p3p) (periplasm) | H2O + Two linked disacharide pentapeptide and tripeptide murein units (uncrosslinked, middle of chain) => D-Alanine + Two linked disacharide tetrapeptide and tripeptide murein units (uncrosslinked, middle of chain) | periplasm | 3.4.16.4 | WP_005222261.1 or WP_005223451.1 | -
MPTG: Murein polymerizing transglycosylase | 2 Undecaprenyl-diphospho-N-acetylmuramoyl-(N-acetylglucosamine)-L-ala-D-glu-meso-2,6-diaminopimeloyl-D-ala-D-ala [cytosol] => 2 H+ [cytosol] + 2 Undecaprenyl diphosphate [cytosol] + Two linked disacharide pentapeptide murein units (uncrosslinked, middle of chain) [periplasm] | several | - | WP_005222388.1 or WP_005223129.1 or WP_005223939.1 or WP_025275085.1 or (WP_005222388.1 and WP_005222641.1) or (WP_005222641.1 and WP_005223939.1) or (WP_005222641.1 and WP_025275085.1) | -
MCTP1App: Murein crosslinking transpeptidase 1A:(A2pm->D-ala) (periplasm) | Two linked disacharide pentapeptide murein units (uncrosslinked, middle of chain) => D-Alanine + Two disacharide linked murein units, pentapeptide crosslinked tetrapeptide (A2pm->D-ala) (middle of chain) | periplasm | - | WP_005221087.1 or WP_005222274.1 or WP_005222333.1 or WP_005222388.1 or WP_005223129.1 or WP_005223939.1 | -
MDDCP1pp: Murein D,D-carboxypeptidase (murein5px4p) (periplasm) | H2O + Two disacharide linked murein units, pentapeptide crosslinked tetrapeptide (A2pm->D-ala) (middle of chain) => D-Alanine + Two disacharide linked murein units, tetrapeptide corsslinked tetrapeptide (A2pm->D-ala) (middle of chain) | periplasm | 3.4.16.4 | WP_005222261.1 or WP_005223451.1 | -
MCTP1Bpp: Murein crosslinking transpeptidase 1B:(A2pm->A2pm) (periplasm) | Two linked disacharide pentapeptide murein units (uncrosslinked, middle of chain) => D-Alanyl-D-alanine + Two disacharide linked murein units, pentapeptide corsslinked tripeptide (A2pm->A2pm) (middle of chain) | periplasm | - | WP_005222333.1 or WP_005222388.1 or WP_005223129.1 or WP_005223939.1 | -
MLDCP3App: Murein L,D-carboxypeptidase (murein5px3p) (periplasm) | H2O + Two disacharide linked murein units, pentapeptide corsslinked tripeptide (A2pm->A2pm) (middle of chain) => D-Alanyl-D-alanine + Two disacharide linked murein units, tripeptide crosslinked tripeptide (A2pm->A2pm) (middle of chain) | periplasm | 3.4.17.13 | - | -
MDDCP3pp: Murein D,D-carboxypeptidase (murein5p5p) (periplasm) | H2O + Two linked disacharide pentapeptide murein units (uncrosslinked, middle of chain) => D-Alanine + Two linked disacharide pentapeptide and tetrapeptide murein units (uncrosslinked, middle of chain) | periplasm | 3.4.16.4 | WP_005222261.1 or WP_005223451.1 | -
MDDCP4pp: Murein D,D-carboxypeptidase (murein5p4p) (periplasm) | H2O + Two linked disacharide pentapeptide and tetrapeptide murein units (uncrosslinked, middle of chain) => D-Alanine + Two linked disacharide tetrapeptide murein units (uncrosslinked, middle of chain) | periplasm | 3.4.16.4 | WP_005222261.1 or WP_005223451.1 | -
MPTG2: Murein polymerizing transglycosylase 2 (three linked units) | Undecaprenyl-diphospho-N-acetylmuramoyl-(N-acetylglucosamine)-L-ala-D-glu-meso-2,6-diaminopimeloyl-D-ala-D-ala [cytosol] + Two linked disacharide pentapeptide murein units (uncrosslinked, middle of chain) [periplasm] => H+ [cytosol] + Undecaprenyl diphosphate [cytosol] + Three linked disacharide pentapeptide murein units (uncrosslinked, middle of chain) [periplasm] | several | - | WP_005222388.1 or WP_005223129.1 or WP_005223939.1 or WP_025275085.1 or (WP_005222388.1 and WP_005222641.1) or (WP_005222641.1 and WP_005223939.1) or (WP_005222641.1 and WP_025275085.1) | -
MCTP2App: Murein crosslinking transpeptidase 1A:(A2pm->D-ala) (periplasm) | Three linked disacharide pentapeptide murein units (uncrosslinked, middle of chain) => 2 D-Alanine + Three disacharide linked murein units (pentapeptide crosslinked tetrapeptide (A2pm->D-ala) tetrapeptide corsslinked tetrapeptide (A2pm->D-ala)) (middle of chain) | periplasm | - | WP_005221087.1 or WP_005222274.1 or WP_005222333.1 or WP_005222388.1 or WP_005223129.1 or WP_005223939.1 | -
MDDCP2pp: Murein D,D-carboxypeptidase (murein5px4px4p) (periplasm) | H2O + Three disacharide linked murein units (pentapeptide crosslinked tetrapeptide (A2pm->D-ala) tetrapeptide corsslinked tetrapeptide (A2pm->D-ala)) (middle of chain) => D-Alanine + Three disacharide linked murein units (tetrapeptide crosslinked tetrapeptide (A2pm->D-ala) & tetrapeptide corsslinked tetrapeptide (A2pm->D-ala)) (middle of chain) | periplasm | 3.4.16.4 | WP_005222261.1 or WP_005223451.1 | -

Genes: WP_005221087.1, WP_005222274.1, WP_005222333.1, WP_005222388.1, WP_005223129.1, WP_005223939.1, WP_005222261.1, WP_005223451.1, WP_025275085.1, WP_005222641.1